Coenzyme A biosynthesis in Candidatus Planktophila limnetica

Class: Cofactor biosynthesis. Proteins placed by automatic annotation (unreviewed entries).

Sub-pathway: CoA from (R)-pantothenate
Step 1 of 5: pantothenate kinase (EC 2.7.1.33). Genes: coaX (PHILAsVB114_06485, A0A249LH32)
  (R)-pantothenate + ATP = (R)-4'-phosphopantothenate + ADP + H(+) [RHEA:16373]
Step 3 of 5: phosphopantothenoylcysteine decarboxylase (EC 4.1.1.36); phosphopantothenate--cysteine ligase (CTP) (EC 6.3.2.5). Genes: coaBC (PHILAsVB114_03335, A0A249LFG9)
  N-[(R)-4-phosphopantothenoyl]-L-cysteine + H(+) = (R)-4'-phosphopantetheine + CO2 [RHEA:16793]
  (R)-4'-phosphopantothenate + L-cysteine + CTP = N-[(R)-4-phosphopantothenoyl]-L-cysteine + CMP + diphosphate + H(+) [RHEA:19397]
Step 4 of 5: pantetheine-phosphate adenylyltransferase (EC 2.7.7.3). Genes: coaD (PHILAsVB114_02605, A0A249LER5)
  (R)-4'-phosphopantetheine + ATP + H(+) = 3'-dephospho-CoA + diphosphate [RHEA:19801]
Step 5 of 5: dephospho-CoA kinase (EC 2.7.1.24). Genes: coaE (PHILAsVB114_03890, A0A249LFW4)
  3'-dephospho-CoA + ATP = ADP + CoA + H(+) [RHEA:18245]
